Organism: Sorghum bicolor
Source: MapMan bin assignment (PLAZA 5.0)

Genes assigned to this bin (1):
- LOC110433972 (probable protein phosphatase 2C 1)

MapMan bin: Photosynthesis > photophosphorylation > photosystem II > photosynthetic acclimation > regulatory phosphorylation > phosphatase (PBCP)
Identifier: 1.1.1.5.1.4
Parent bin: Photosynthesis > photophosphorylation > photosystem II > photosynthetic acclimation > regulatory phosphorylation
